Nitrate reduction (assimilation) in Bradyrhizobium ivorense

Class: Nitrogen metabolism. Proteins placed by automatic annotation (unreviewed entries).

Other members. Genes: nasD (CI1B_36150, A0A508TB14)
